One subsystem of 2795733.3 (emmamglass/ProbioticsAndWomensHealth), a genome-scale metabolic model of Qaidamihabitans albus: 3 reactions and 7 genes.
The model file names no subsystems; reactions are grouped by the subsystem or pathway that their identifiers have in BiGG, VMH, KEGG or MetaCyc, so a group may be only a fragment of its pathway.
Gene identifiers with a prefix, such as rrs:RoseRS_2559, appear to be sequence matches in KEGG and can belong to other species.

reaction | equation | compartment | EC | gene rule | PMID
ALAR | L-Alanine <=> D-Alanine | cytosol | 5.1.1.1 | rrs:RoseRS_2559 or amq:AMETH_0713 or cbq:AL705_02610 | -
ALAALAr | ATP + 2 D-Alanine => ADP + Phosphate + H+ + Ala-Ala | cytosol | 6.3.2.4 | pmad:BAY61_06445 or aab:A4R43_30465 or noa:BKM31_55765 | -
D-Alanine:poly(ribitol phosphate) ligase (AMP-forming) | (Ribitol phosphate)n + ATP + D-Alanine <=> O-D-Alanyl-poly(ribitol phosphate) + PPi + AMP + H+ | cytosol | 6.1.1.13 | pms:KNP414_04479 | -

Genes: rrs:RoseRS_2559, amq:AMETH_0713, cbq:AL705_02610, pmad:BAY61_06445, aab:A4R43_30465, noa:BKM31_55765, pms:KNP414_04479

Subsystem: D-Alanine metabolism